One subsystem of EMBL GEMs Cyclobacterium lianum CGMCC 1 6102, a genome-scale metabolic model of Cyclobacterium lianum CGMCC 1 6102: 10 reactions and 5 genes.
The model file names no subsystems; reactions are grouped by the subsystem or pathway that their identifiers have in BiGG, VMH, KEGG or MetaCyc, so a group may be only a fragment of its pathway.

1. Murein D,D-carboxypeptidase (murein5p3p) (periplasm), EC 3.4.16.4
   H2O + Two linked disacharide pentapeptide and tripeptide murein units (uncrosslinked, middle of chain) → D-Alanine + Two linked disacharide tetrapeptide and tripeptide murein units (uncrosslinked, middle of chain)  (periplasm)
   Genes: WP_073097099.1

2. Murein polymerizing transglycosylase
   2 Undecaprenyl-diphospho-N-acetylmuramoyl-(N-acetylglucosamine)-L-ala-D-glu-meso-2,6-diaminopimeloyl-D-ala-D-ala [cytosol] → 2 H+ [cytosol] + 2 Undecaprenyl diphosphate [cytosol] + Two linked disacharide pentapeptide murein units (uncrosslinked, middle of chain) [periplasm]
   Genes: WP_073090043.1 or WP_073092640.1 or WP_073097265.1

3. Murein crosslinking transpeptidase 1A:(A2pm->D-ala) (periplasm)
   Two linked disacharide pentapeptide murein units (uncrosslinked, middle of chain) → D-Alanine + Two disacharide linked murein units, pentapeptide crosslinked tetrapeptide (A2pm->D-ala) (middle of chain)  (periplasm)
   Genes: WP_073090043.1 or WP_073091802.1

4. Murein D,D-carboxypeptidase (murein5px4p) (periplasm), EC 3.4.16.4
   H2O + Two disacharide linked murein units, pentapeptide crosslinked tetrapeptide (A2pm->D-ala) (middle of chain) → D-Alanine + Two disacharide linked murein units, tetrapeptide corsslinked tetrapeptide (A2pm->D-ala) (middle of chain)  (periplasm)
   Genes: WP_073097099.1

5. Murein crosslinking transpeptidase 1B:(A2pm->A2pm) (periplasm)
   Two linked disacharide pentapeptide murein units (uncrosslinked, middle of chain) → D-Alanyl-D-alanine + Two disacharide linked murein units, pentapeptide corsslinked tripeptide (A2pm->A2pm) (middle of chain)  (periplasm)
   Genes: WP_073090043.1 or WP_073091802.1

6. Murein D,D-carboxypeptidase (murein5p5p) (periplasm), EC 3.4.16.4
   H2O + Two linked disacharide pentapeptide murein units (uncrosslinked, middle of chain) → D-Alanine + Two linked disacharide pentapeptide and tetrapeptide murein units (uncrosslinked, middle of chain)  (periplasm)
   Genes: WP_073097099.1

7. Murein D,D-carboxypeptidase (murein5p4p) (periplasm), EC 3.4.16.4
   H2O + Two linked disacharide pentapeptide and tetrapeptide murein units (uncrosslinked, middle of chain) → D-Alanine + Two linked disacharide tetrapeptide murein units (uncrosslinked, middle of chain)  (periplasm)
   Genes: WP_073097099.1

8. Murein polymerizing transglycosylase 2 (three linked units)
   Undecaprenyl-diphospho-N-acetylmuramoyl-(N-acetylglucosamine)-L-ala-D-glu-meso-2,6-diaminopimeloyl-D-ala-D-ala [cytosol] + Two linked disacharide pentapeptide murein units (uncrosslinked, middle of chain) [periplasm] → H+ [cytosol] + Undecaprenyl diphosphate [cytosol] + Three linked disacharide pentapeptide murein units (uncrosslinked, middle of chain) [periplasm]
   Genes: WP_073090043.1

9. Murein crosslinking transpeptidase 1A:(A2pm->D-ala) (periplasm)
   Three linked disacharide pentapeptide murein units (uncrosslinked, middle of chain) → 2 D-Alanine + Three disacharide linked murein units (pentapeptide crosslinked tetrapeptide (A2pm->D-ala) tetrapeptide corsslinked tetrapeptide (A2pm->D-ala)) (middle of chain)  (periplasm)
   Genes: WP_073090043.1 or WP_073091802.1

10. Murein D,D-carboxypeptidase (murein5px4px4p) (periplasm), EC 3.4.16.4
   H2O + Three disacharide linked murein units (pentapeptide crosslinked tetrapeptide (A2pm->D-ala) tetrapeptide corsslinked tetrapeptide (A2pm->D-ala)) (middle of chain) → D-Alanine + Three disacharide linked murein units (tetrapeptide crosslinked tetrapeptide (A2pm->D-ala) & tetrapeptide corsslinked tetrapeptide (A2pm->D-ala)) (middle of chain)  (periplasm)
   Genes: WP_073097099.1

Genes: WP_073090043.1, WP_073091802.1, WP_073097099.1, WP_073092640.1, WP_073097265.1

Subsystem: Murein Biosynthesis